A KEGG organism pathway
Organism: Sarcophilus harrisii (Tasmanian devil) (Eukaryotes > Animals > Mammals > other Metatheria)
Genes are placed on KEGG's reference pathway by orthology. The organism may not use every step.

Interactions and regulation (reference wiring, genes placed by orthology):
  Key: -> activation, -| inhibition, => induced expression, =| repressed expression, --- binding, -+- dissociation, ..> indirect effect, -/- lost interaction, ... state change.
  MAP2K5 -> MAPK7 (phosphorylation)
  MAPK7 => PTGS2; MEF2C; JUN; CCND1; FOS; ELK1
  OXT -> OXTR
  OXTR -> GNAQ; GNAS; GNAI2 group (GNAI2, GNAI1, GNAI3, GNAO1); CACNA1D group (CACNA1D, CACNA1F, CACNA1S, CACNB1, CACNB2, CACNB3, CACNB4, CACNA2D1, CACNA2D2, CACNA2D3, CACNG1, CACNG2, CACNG3, CACNG4, CACNG6, CACNG7, CACNG8, 100926503 [CACNA1C], 100925979 [CACNA2D4])
  OXTR -> RHOA (indirect effect)
  GNAQ -> HRAS group (HRAS, KRAS, NRAS, 100929168 [HRAS], 100927252 [KRAS], 100929426 [KRAS]); PLCB3 group (PLCB3, PLCB2, PLCB4, PLCB1)
  GNAQ -| KCNJ2/KCNJ4/116419591 [KCNJ12_18]
  HRAS group -> RAF1
  RAF1 -> MAP2K1/MAP2K2 (phosphorylation)
  MAP2K1/MAP2K2 -> MAPK1/MAPK3 (phosphorylation)
  MAPK1/MAPK3 -> PLA2G4E group (PLA2G4E, PLA2G4B, PLA2G4D, PLA2G4F, PLA2G4C, PLA2G4A) (phosphorylation)
  MAPK1/MAPK3 => PTGS2; MEF2C; JUN; CCND1; FOS; ELK1
  PLA2G4E group -> Arachidonate
  PLCB3 group -> Diacylglycerol; D-myo-Inositol 1,4,5-trisphosphate
  D-myo-Inositol 1,4,5-trisphosphate -> ITPR1/ITPR2/ITPR3
  Diacylglycerol -> PRKCA/PRKCB/PRKCG
  PRKCA/PRKCB/PRKCG -> CD38; EEF2K
  PRKCA/PRKCB/PRKCG -> RAF1 (phosphorylation)
  CD38 -> Cyclic ADP-ribose
  Cyclic ADP-ribose -> TRPM2; RYR1/RYR2/RYR3
  EEF2K -| EEF2 (phosphorylation)
  RHOA -> ROCK1/ROCK2
  ROCK1/ROCK2 -| PPP1CA group (PPP1CA, PPP1CC, PPP1CB, PPP1R12A, PPP1R12B, PPP1R12C) (phosphorylation)
  PPP1CA group -> MYL6B/MYL6/MYL9 (dephosphorylation)
  GNAI2 group -> KCNJ3 group (KCNJ3, KCNJ6, KCNJ9, KCNJ5)
  GNAI2 group -| ADCY1 group (ADCY1, ADCY2, ADCY3, ADCY4, ADCY6, ADCY7, ADCY8, ADCY9)
  GNAI2 group -> PLCB3 group; PIK3CG/PIK3R5; SRC (indirect effect)
  ADCY1 group -> 3',5'-Cyclic AMP
  3',5'-Cyclic AMP -> PRKACA group (PRKACA, PRKACB, 100913731 [PKA], 100929360 [PKA])
  PIK3CG/PIK3R5 -> EGFR (indirect effect)
  EGFR -> MAPK1/MAPK3 (indirect effect)
  MAPK1/MAPK3 => CDKN1A
  PLCB3 group -> EGFR (indirect effect)
  SRC -> EGFR (indirect effect)
  GNAS -> ADCY1 group
  Calcium cation -> PRKCA/PRKCB/PRKCG; CALM2 group (CALM2, CALML4, CALM1, CALM3, 105750699 [CALM], 116419081 [CALM], 116423459 [CALM], 116423460 [CALM])
  CALM2 group -> PPP3CC group (PPP3CC, PPP3CB, PPP3CA, PPP3R1); CAMKK2; CAMK1G group (CAMK1G, CAMK1D, CAMK1, CAMK2D, CAMK2G, CAMK2B, CAMK2A, CAMK4); MYLK4/MYLK3
  PPP3CC group -> NFATC1 group (NFATC1, NFATC2, NFATC3, NFATC4) (dephosphorylation)
  NFATC1 group => PTGS2; RGS2; RCAN1
  CAMK1G group -> NOS3
  NOS3 -> Nitric oxide
  Nitric oxide -> GUCY1A1 group (GUCY1A1, GUCY1A2, GUCY1B1, 100932257 [GUCY1B])
  GUCY1A1 group -> 3',5'-Cyclic GMP
  CAMKK2 -> PRKAA2 group (PRKAA2, PRKAA1, PRKAB1, PRKAB2, PRKAG3, PRKAG2, PRKAG1)
  MYLK4/MYLK3 -> MYL6B/MYL6/MYL9 (phosphorylation)
  NPPA -> NPR1/NPR2
  NPR1/NPR2 -> 3',5'-Cyclic GMP
  ACTB group (ACTB, ACTG1, 100916712 [ACTB_G1], 100923807 [ACTB_G1]) --- MYL6B/MYL6/MYL9

Genes:
  OXT (100935082): LOW QUALITY PROTEIN: oxytocin-neurophysin 1 [K05243]
  OXTR (100928438): oxytocin receptor [K04229]
  GNAQ (100916183): guanine nucleotide-binding protein G(q) subunit alpha isoform X1 [K04634]
  100929168: ras-like protein [K02833]
  HRAS (116419913): GTPase HRas [K02833]
  KRAS (100915526): GTPase KRas isoform X1 [K07827]
  100927252: ras-related protein Rab-26-like [K07827]
  100929426: ras protein let-60-like [K07827]
  NRAS (100928986): GTPase NRas [K07828]
  RAF1 (100935202): RAF proto-oncogene serine/threonine-protein kinase isoform X2 [K04366; EC 2.7.11.1]
  MAP2K1 (100921899): dual specificity mitogen-activated protein kinase kinase 1 isoform X1 [K04368; EC 2.7.12.2]
  MAP2K2 (100917396): dual specificity mitogen-activated protein kinase kinase 2 isoform X1 [K04369; EC 2.7.12.2]
  MAPK1 (100913231): mitogen-activated protein kinase 1 isoform X1 [K04371; EC 2.7.11.24]
  MAPK3 (100934330): mitogen-activated protein kinase 3 [K04371; EC 2.7.11.24]
  PLA2G4E (100913647): cytosolic phospholipase A2 epsilon [K16342; EC 3.1.1.4]
  PLA2G4B (100914602): cytosolic phospholipase A2 beta [K16342; EC 3.1.1.4]
  PLA2G4D (100917893): cytosolic phospholipase A2 delta [K16342; EC 3.1.1.4]
  PLA2G4F (100918158): cytosolic phospholipase A2 zeta isoform X1 [K16342; EC 3.1.1.4]
  PLA2G4C (100927005): cytosolic phospholipase A2 gamma isoform X1 [K16342; EC 3.1.1.4]
  PLA2G4A (100927268): cytosolic phospholipase A2 isoform X1 [K16342; EC 3.1.1.4]
  PTGS2 (100926756): prostaglandin G/H synthase 2 [K11987; EC 1.14.99.1]
  MAP2K5 (100924259): dual specificity mitogen-activated protein kinase kinase 5 isoform X1 [K04463; EC 2.7.12.2]
  MAPK7 (100917749): mitogen-activated protein kinase 7 [K04464; EC 2.7.11.24]
  JUN (116423739): transcription factor AP-1 [K04448]
  FOS (100924435): proto-oncogene c-Fos [K04379]
  MEF2C (100932067): myocyte-specific enhancer factor 2C isoform X3 [K04454]
  CCND1 (100917462): G1/S-specific cyclin-D1 [K04503]
  ELK1 (100914678): ETS domain-containing protein Elk-1 [K04375]
  RYR1 (100916717): LOW QUALITY PROTEIN: ryanodine receptor 1 [K04961]
  RYR2 (100916914): ryanodine receptor 2 isoform X1 [K04962]
  RYR3 (100919981): ryanodine receptor 3 isoform X1 [K04963]
  CD38 (105751033): ADP-ribosyl cyclase/cyclic ADP-ribose hydrolase 1 [K01242; EC 3.2.2.6, 2.4.99.20]
  TRPM2 (100930450): transient receptor potential cation channel subfamily M member 2 isoform X1 [K04977; EC 3.6.1.13]
  KCNJ2 (100929748): inward rectifier potassium channel 2 [K04996]
  116419591: ATP-sensitive inward rectifier potassium channel 12 isoform X1 [K05005]
  KCNJ4 (116419239): inward rectifier potassium channel 4 [K04998]
  PLCB3 (100922938): 1-phosphatidylinositol 4,5-bisphosphate phosphodiesterase beta-3 [K05858; EC 3.1.4.11]
  PLCB2 (100929015): 1-phosphatidylinositol 4,5-bisphosphate phosphodiesterase beta-2 isoform X1 [K05858; EC 3.1.4.11]
  PLCB4 (100934049): 1-phosphatidylinositol 4,5-bisphosphate phosphodiesterase beta-4 isoform X1 [K05858; EC 3.1.4.11]
  PLCB1 (100934311): 1-phosphatidylinositol 4,5-bisphosphate phosphodiesterase beta-1 isoform X1 [K05858; EC 3.1.4.11]
  PRKCA (100913337): protein kinase C alpha type [K02677; EC 2.7.11.13]
  PRKCB (100924022): protein kinase C beta type isoform X1 [K19662; EC 2.7.11.13]
  PRKCG (100935225): protein kinase C gamma type [K19663; EC 2.7.11.13]
  EEF2K (100917051): eukaryotic elongation factor 2 kinase isoform X1 [K08292; EC 2.7.11.20]
  EEF2 (100914267): elongation factor 2 [K03234]
  100926503: voltage-dependent L-type calcium channel subunit alpha-1C isoform X1 [K04850]
  CACNA1D (100919750): voltage-dependent L-type calcium channel subunit alpha-1D isoform X1 [K04851]
  CACNA1F (100927554): voltage-dependent L-type calcium channel subunit alpha-1F [K04853]
  CACNA1S (100917433): voltage-dependent L-type calcium channel subunit alpha-1S [K04857]
  CACNB1 (100929328): voltage-dependent L-type calcium channel subunit beta-1 isoform X1 [K04862]
  CACNB2 (100928393): voltage-dependent L-type calcium channel subunit beta-2 isoform X1 [K04863]
  CACNB3 (100925515): voltage-dependent L-type calcium channel subunit beta-3 isoform X1 [K04864]
  CACNB4 (100924116): voltage-dependent L-type calcium channel subunit beta-4 isoform X1 [K04865]
  CACNA2D1 (100915174): voltage-dependent calcium channel subunit alpha-2/delta-1 isoform X4 [K04858]
  CACNA2D2 (100918097): voltage-dependent calcium channel subunit alpha-2/delta-2 isoform X1 [K04859]
  CACNA2D3 (100918190): voltage-dependent calcium channel subunit alpha-2/delta-3 isoform X1 [K04860]
  100925979: voltage-dependent calcium channel subunit alpha-2/delta-4 [K04861]
  CACNG1 (100934787): voltage-dependent calcium channel gamma-1 subunit [K04866]
  CACNG2 (100931070): voltage-dependent calcium channel gamma-2 subunit [K04867]
  CACNG3 (100923494): voltage-dependent calcium channel gamma-3 subunit [K04868]
  CACNG4 (100934523): voltage-dependent calcium channel gamma-4 subunit [K04869]
  CACNG6 (100913776): voltage-dependent calcium channel gamma-6 subunit [K04871]
  CACNG7 (116422929): voltage-dependent calcium channel gamma-7 subunit [K04872]
  CACNG8 (100913513): voltage-dependent calcium channel gamma-8 subunit [K04873]
  ITPR1 (100918532): inositol 1,4,5-trisphosphate receptor type 1 isoform X7 [K04958]
  ITPR2 (100921270): inositol 1,4,5-trisphosphate receptor type 2 [K04959]
  ITPR3 (100916996): inositol 1,4,5-trisphosphate receptor type 3 isoform X2 [K04960]
  CALM2 (100920429): calmodulin-2 [K02183]
  CALML4 (100925046): calmodulin-like protein 4 [K02183]
  CALM1 (100929017): calmodulin-1 isoform X2 [K02183]
  CALM3 (100935134): calmodulin-3 isoform X1 [K02183]
  105750699: calmodulin-A [K02183]
  116419081: calmodulin [K02183]
  116423459: calmodulin-like [K02183]
  116423460: calmodulin-like [K02183]
  PPP3CC (100915297): serine/threonine-protein phosphatase 2B catalytic subunit gamma isoform isoform X2 [K04348; EC 3.1.3.16]
  PPP3CB (100917281): serine/threonine-protein phosphatase 2B catalytic subunit beta isoform isoform X1 [K04348; EC 3.1.3.16]
  PPP3CA (100918408): serine/threonine-protein phosphatase 2B catalytic subunit alpha isoform isoform X1 [K04348; EC 3.1.3.16]
  PPP3R1 (100918689): calcineurin subunit B type 1 isoform X2 [K06268]
  NFATC1 (100926364): nuclear factor of activated T-cells, cytoplasmic 1 isoform X1 [K04446]
  NFATC2 (100920251): nuclear factor of activated T-cells, cytoplasmic 2 isoform X2 [K17332]
  NFATC3 (100917473): nuclear factor of activated T-cells, cytoplasmic 3 isoform X1 [K17333]
  NFATC4 (100920502): nuclear factor of activated T-cells, cytoplasmic 4 [K17334]
  RGS2 (100930005): regulator of G-protein signaling 2 [K18154]
  RCAN1 (100922890): calcipressin-1 isoform X1 [K17901]
  CAMKK2 (100923665): calcium/calmodulin-dependent protein kinase kinase 2 isoform X1 [K07359; EC 2.7.11.17]
  PRKAA2 (100926139): 5'-AMP-activated protein kinase catalytic subunit alpha-2 [K07198; EC 2.7.11.31]
  PRKAA1 (100928944): 5'-AMP-activated protein kinase catalytic subunit alpha-1 isoform X1 [K07198; EC 2.7.11.31]
  PRKAB1 (100919221): 5'-AMP-activated protein kinase subunit beta-1 [K07199]
  PRKAB2 (105750525): 5'-AMP-activated protein kinase subunit beta-2 isoform X1 [K07199]
  PRKAG3 (100918024): 5'-AMP-activated protein kinase subunit gamma-3 [K07200]
  PRKAG2 (100919530): 5'-AMP-activated protein kinase subunit gamma-2 isoform X1 [K07200]
  PRKAG1 (100927282): 5'-AMP-activated protein kinase subunit gamma-1 isoform X1 [K07200]
  CAMK1G (100922469): calcium/calmodulin-dependent protein kinase type 1G isoform X2 [K08794; EC 2.7.11.17]
  CAMK1D (100927184): calcium/calmodulin-dependent protein kinase type 1D [K08794; EC 2.7.11.17]
  CAMK1 (100929212): calcium/calmodulin-dependent protein kinase type 1 [K08794; EC 2.7.11.17]
  CAMK2D (100913975): calcium/calmodulin-dependent protein kinase type II subunit delta isoform X1 [K04515; EC 2.7.11.17]
  CAMK2G (100916233): calcium/calmodulin-dependent protein kinase type II subunit gamma isoform X1 [K04515; EC 2.7.11.17]
  CAMK2B (100918427): calcium/calmodulin-dependent protein kinase type II subunit beta isoform X1 [K04515; EC 2.7.11.17]
  CAMK2A (100934917): calcium/calmodulin-dependent protein kinase type II subunit alpha isoform X1 [K04515; EC 2.7.11.17]
  CAMK4 (100920792): calcium/calmodulin-dependent protein kinase type IV [K05869; EC 2.7.11.17]
  NOS3 (100913437): nitric oxide synthase, endothelial [K13242; EC 1.14.13.39]
  GUCY1A1 (100928661): guanylate cyclase soluble subunit alpha-1 [K12318; EC 4.6.1.2]
  GUCY1A2 (100929308): guanylate cyclase soluble subunit alpha-2 [K12318; EC 4.6.1.2]
  GUCY1B1 (100931427): guanylate cyclase soluble subunit beta-1 isoform X2 [K12319; EC 4.6.1.2]
  100932257: guanylate cyclase soluble subunit beta-2-like [K12319; EC 4.6.1.2]
  NPPA (100928886): natriuretic peptides A [K12334]
  NPR1 (100921526): atrial natriuretic peptide receptor 1 isoform X1 [K12323; EC 4.6.1.2]
  NPR2 (100932333): atrial natriuretic peptide receptor 2 isoform X1 [K12324; EC 4.6.1.2]
  MYLK4 (100918090): myosin light chain kinase family member 4 isoform X1 [K00907; EC 2.7.11.18]
  MYLK3 (100925131): myosin light chain kinase 3 isoform X1 [K00907; EC 2.7.11.18]
  MYL6B (100918747): myosin light chain 6B [K12751]
  MYL6 (100923799): myosin light polypeptide 6 isoform X1 [K12751]
  MYL9 (100917897): myosin regulatory light polypeptide 9 [K12755]
  100916712: LOW QUALITY PROTEIN: actin, cytoplasmic 2 [K05692]
  ACTB (100919051): actin, cytoplasmic 1 [K05692]
  100923807: actin, cytoplasmic type 5 [K05692]
  ACTG1 (100928302): actin, cytoplasmic 2 [K05692]
  RHOA (100921931): transforming protein RhoA [K04513]
  ROCK1 (100916611): rho-associated protein kinase 1 isoform X1 [K04514; EC 2.7.11.39]
  ROCK2 (100916865): rho-associated protein kinase 2 isoform X1 [K17388; EC 2.7.11.39]
  PPP1CA (100915116): serine/threonine-protein phosphatase PP1-alpha catalytic subunit [K06269; EC 3.1.3.16]
  PPP1CC (100920526): serine/threonine-protein phosphatase PP1-gamma catalytic subunit isoform X1 [K06269; EC 3.1.3.16]
  PPP1CB (100930570): serine/threonine-protein phosphatase PP1-beta catalytic subunit [K06269; EC 3.1.3.16]
  PPP1R12A (100926931): protein phosphatase 1 regulatory subunit 12A isoform X1 [K06270]
  PPP1R12B (100925265): protein phosphatase 1 regulatory subunit 12B isoform X6 [K12329]
  PPP1R12C (116422717): protein phosphatase 1 regulatory subunit 12C [K17457]
  GNAS (100930666): guanine nucleotide-binding protein G(s) subunit alpha [K04632]
  ADCY1 (100922193): adenylate cyclase type 1 [K08041; EC 4.6.1.1]
  ADCY2 (100922434): adenylate cyclase type 2 [K08042; EC 4.6.1.1]
  ADCY3 (100925657): adenylate cyclase type 3 [K08043; EC 4.6.1.1]
  ADCY4 (100920243): adenylate cyclase type 4 isoform X1 [K08044; EC 4.6.1.1]
  ADCY6 (100932634): adenylate cyclase type 6 isoform X1 [K08046; EC 4.6.1.1]
  ADCY7 (100929278): adenylate cyclase type 7 isoform X3 [K08047; EC 4.6.1.1]
  ADCY8 (100923926): adenylate cyclase type 8 isoform X1 [K08048; EC 4.6.1.1]
  ADCY9 (100926025): adenylate cyclase type 9 isoform X2 [K08049; EC 4.6.1.1]
  100913731: cAMP-dependent protein kinase catalytic subunit alpha-like [K04345; EC 2.7.11.11]
  PRKACA (100915481): cAMP-dependent protein kinase catalytic subunit alpha [K04345; EC 2.7.11.11]
  100929360: cAMP-dependent protein kinase catalytic subunit alpha [K04345; EC 2.7.11.11]
  PRKACB (100934183): cAMP-dependent protein kinase catalytic subunit beta isoform X2 [K04345; EC 2.7.11.11]
  GNAI2 (100914706): guanine nucleotide-binding protein G(i) subunit alpha-2 [K04630]
  GNAI1 (100916740): guanine nucleotide-binding protein G(i) subunit alpha-1 isoform X1 [K04630]
  GNAI3 (100928725): guanine nucleotide-binding protein G(i) subunit alpha [K04630]
  GNAO1 (100914773): guanine nucleotide-binding protein G(o) subunit alpha isoform X1 [K04534]
  PIK3CG (100925455): phosphatidylinositol 4,5-bisphosphate 3-kinase catalytic subunit gamma isoform [K21289; EC 2.7.1.153]
  PIK3R5 (100931238): phosphoinositide 3-kinase regulatory subunit 5 isoform X1 [K21290]
  SRC (100926529): proto-oncogene tyrosine-protein kinase Src isoform X3 [K05704; EC 2.7.10.2]
  KCNJ3 (100926990): G protein-activated inward rectifier potassium channel 1 [K04997]
  KCNJ6 (100926988): G protein-activated inward rectifier potassium channel 2 [K05000]
  KCNJ9 (100914987): G protein-activated inward rectifier potassium channel 3 [K05002]
  KCNJ5 (100928024): G protein-activated inward rectifier potassium channel 4 [K04999]
  EGFR (100914017): epidermal growth factor receptor isoform X1 [K04361; EC 2.7.10.1]
  CDKN1A (100926666): cyclin-dependent kinase inhibitor 1 [K06625]

Name of this pathway: Oxytocin signaling pathway - Sarcophilus harrisii (Tasmanian devil)
KEGG pathway shr04921
Class: Organismal Systems > Endocrine system
